Urea cycle in Schizophyllum amplum

Class: Nitrogen metabolism. Proteins placed by automatic annotation (unreviewed entries).

Sub-pathway: L-ornithine and urea from L-arginine
Step 1 of 1: arginase (EC 3.5.3.1). Genes: BD626DRAFT_508801 (A0A550C3A8)
  L-arginine + H2O = urea + L-ornithine [RHEA:20569]
